Glycine, serine and threonine metabolism in Actinoplanes derwentensis DSM 43941
Subsystem of EMBL GEMs Actinoplanes derwentensis DSM 43941, a genome-scale metabolic model of Actinoplanes derwentensis DSM 43941. It holds 3 reactions and 4 genes.
The model file names no subsystems; reactions are grouped by the subsystem or pathway that their identifiers have in BiGG, VMH, KEGG or MetaCyc, so a group may be only a fragment of its pathway.

- Betaine aldehyde + H2O + NAD+ => Glycine betaine + 2 H+ + NADH in the cytosol. Betaine-aldehyde dehydrogenase (EC 1.2.1.8), encoded by WP_092545961.1 or WP_092552431.1 or WP_092555615.1.
- Glycine + H+ + Lipoylprotein => CO2 + S Aminomethyldihydrolipoylprotein in the cytosol. Glycine-cleavage complex (EC 1.4.4.2), encoded by WP_092543579.1.
- NAD+ + Dihydrolipoyl carrier protein LarG => H+ + NADH + Lipoyl carrier protein LarG in the cytosol. Dihydrolipoamide dehydrogenase, no gene assigned.